A0A8I6A0U8
Organism: Rattus norvegicus (translated from human by orthology)
Evidence: text mining, prediction, high-throughput screens or automatic expansion of pathway diagrams; not curated as such by hand
Identifier: A0A8I6A0U8

Text-mined or predicted regulation:
Cdk1 (Cyclin-dependent kinase 1) acts on A0A8I6A0U8 [REACH; PMID 24728993]
A0A8J8XG14 induces transcription of A0A8I6A0U8 [ExTRI; PMID 16371653, 17584191]
A6JNM5 induces transcription of A0A8I6A0U8 [ExTRI; PMID 17172825, 17584191]
Ezh2 induces transcription of A0A8I6A0U8 [ExTRI; PMID 17584191, 18980680]
Mbd2 induces transcription of A0A8I6A0U8 [ExTRI; PMID 19208907]
Transcription factors without a cited paper, each regulates transcription of A0A8I6A0U8: A6JMJ5 [HOCOMOCO, JASPAR, ReMap, DoRothEA confidence C]; Egr1, Fos, Hnf4a, Mitf, Spi1, Tfap2c [PAZAR, DoRothEA confidence D]